MapMan bin: DNA damage response > nonhomologous end-joining (NHEJ) repair > Ku70-Ku80 helicase complex
Species: Chara braunii
Database: MapMan bin assignment (PLAZA 5.0)
Identifier: 14.4.1
Parent bin: DNA damage response > nonhomologous end-joining (NHEJ) repair
Child terms with annotated genes: DNA damage response > nonhomologous end-joining (NHEJ) repair > Ku70-Ku80 helicase complex > component KU70 (1); DNA damage response > nonhomologous end-joining (NHEJ) repair > Ku70-Ku80 helicase complex > component KU80 (1)

DNA damage response > nonhomologous end-joining (NHEJ) repair > Ku70-Ku80 helicase complex > component KU70 (1):
CBR_g19434

DNA damage response > nonhomologous end-joining (NHEJ) repair > Ku70-Ku80 helicase complex > component KU80 (1):
CBR_g30081
